Vitamin E biosynthesis

Organism: Citrus clementina
Source: Plant Reactome R-CCL-1119287; GO: vitamin E biosynthetic process (GO:0010189)

Inferred computationally, by protein orthology, from the curated rice pathway; names of forms and residue numbers follow that pathway's proteins.

Parent pathway: Cofactor biosyntheses

Steps, following the curated links (steps without a link are placed after those that make their inputs):

1. Conversion of HPP to HGTA
Equation: HPP + O2 → CO2 + HGTA
Takes place in: cytosol
Catalyst: LOC18044823, 4-hydroxyphenylpyruvate dioxygenase activity (EC 1.13.11.27)
Where:
  HPP = 3-(4-hydroxyphenyl)pyruvate
  HGTA = homogentisate
Follows, from another pathway: Tyrosine aminotransferase (in tyrosine degradation I)
Followed by: step 2
Leads on, in another pathway, to: Homogentisate 1,2-dioxygenase (in tyrosine degradation I)

2. Conversion of HGTA to MPBQ
Equation: HGTA [chloroplast stroma] + phytyl-PP [chloroplast stroma] → 2-methyl-6-phytyl-1,4-benzoquinone [chloroplast stroma] + CO2 [chloroplast] + PPi [chloroplast]
Catalyst: Homologues of HPT1 [chloroplast inner membrane], homogentisate phytyltransferase activity (EC 2.5.1.115)
Where:
  phytyl-PP = (E)-3,7,11,15-tetramethylhexadec-2-en-1-yl diphosphate
  2-methyl-6-phytyl-1,4-benzoquinone = (R,R)-2-methyl-6-phytylhydroquinone
  Homologues of HPT1 = any of LOC18053800, LOC18045260, LOC18053797, LOC18054598
Followed by: step 3

3. Conversion of MPBQ to DMPBQ
Equation: 2-methyl-6-phytyl-1,4-benzoquinone + AdoMet → 2,3-dimethyl-6-phytyl-1,4-benzoquinone + AdoHcy
Takes place in: chloroplast stroma
Catalyst: Homologues of MPBQ methyltransferase [chloroplast inner membrane], methyltransferase activity (EC 2.1.1)
Where:
  AdoMet = S-adenosyl-L-methionine zwitterion
  2,3-dimethyl-6-phytyl-1,4-benzoquinone = (R,R)-2,3-dimethyl-6-phytylhydroquinone
  AdoHcy = S-adenosyl-L-homocysteine zwitterion
  Homologues of MPBQ methyltransferase = any of LOC18032481, LOC18048001

4. Conversion of gamma-tocopherol to alpha-tocopherol
Equation: AdoMet + gamma-tocopherol → AdoHcy + alpha-tocopherol
Takes place in: chloroplast stroma
Where:
  alpha-tocopherol = (R,R,R)-alpha-tocopherol

5. Conversion of delta-tocopherol to beta-tocopherol
Equation: delta-tocopherol + AdoMet → beta-tocopherol + AdoHcy
Takes place in: chloroplast stroma
Catalyst: Homologues of delta-tocopherol methyltransferase, tocopherol C-methyltransferase activity (EC 2.1.1.95)
Where:
  Homologues of delta-tocopherol methyltransferase = any of LOC18033402, LOC18045307

Members (9): LOC18032481, LOC18033402, LOC18044823, LOC18045260, LOC18045307, LOC18048001, LOC18053797, LOC18053800, LOC18054598